Cholesterol metabolism in Parasporobacterium paucivorans DSM 15970
Subsystem of AGORA2 Parasporobacterium paucivorans DSM 15970, a genome-scale metabolic model of Parasporobacterium paucivorans DSM 15970, version 2.01. It holds 4 reactions and 4 genes.
Reactions are grouped by the subsystem they have in other AGORA2 strains.

1. Dimethylallyltranstransferase (DMATT), EC 2.5.1.1
   Dimethylallyl diphosphate + Isopentenyl diphosphate → Geranyl diphosphate + Diphosphate  (cytoplasm)
   Genes: unknown genes and BUA79_RS05430

2. Geranyltranstransferase (GRTT), EC 2.5.1.10
   Geranyl diphosphate + Isopentenyl diphosphate → Farnesyl diphosphate + Diphosphate  (cytoplasm)
   Genes: unknown genes and BUA79_RS05430 and unknown gene

3. Farnesyltranstransferase (FRTT), EC 2.5.1.29
   Farnesyl diphosphate + Isopentenyl diphosphate → 2-trans,6-trans,10-trans-geranylgeranyl diphosphate(3-) + Diphosphate  (cytoplasm)
   Genes: BUA79_RS03515 or BUA79_RS00655

4. Farnesyltranstransferase (Trans, Trans, Cis-Geranylgeranyl Diphosphate-Generating) (FT), EC 2.5.1.-
   Farnesyl diphosphate + Isopentenyl diphosphate → Diphosphate + trans,trans,cis-Geranylgeranyl diphosphate  (cytoplasm)
   Genes: BUA79_RS00830